Organism: Musicola paradisiaca Ech703, genome GCF_000023545.1 (Gammaproteobacteria); 10 of 11 orthologous groups of one pathway present.

- Cdd, Cytidine deaminase (COG0295; EC 3.5.4.5): DD703_RS12205 (WP_015854138.1, 294 aa)
  (1) cytidine + H2O + H(+) = uridine + NH4(+). (2) 2'-deoxycytidine + H2O + H(+) = 2'-deoxyuridine + NH4(+)
- SsnA, Cytosine deaminase (COG0402; EC 3.5.4.1): DD703_RS03895 (WP_012764407.1, 412 aa), DD703_RS13205 (WP_015854337.1, 454 aa)
  cytosine + H2O + H(+) = uracil + NH4(+)
- Upp, Uracil phosphoribosyltransferase (COG0035; EC 2.4.2.9): DD703_RS05330 (WP_012764687.1, 208 aa)
  UMP + diphosphate = 5-phospho-alpha-D-ribose 1-diphosphate + uracil
- Udk, Uridine kinase (COG0572; EC 2.7.1.48): DD703_RS06015 (WP_012764818.1, 213 aa)
  (1) uridine + ATP = UMP + ADP + H(+). (2) cytidine + ATP = CMP + ADP + H(+)
- DeoA, Thymidine phosphorylase (COG0213; EC 2.4.2.4): DD703_RS16570 (WP_015854994.1, 444 aa)
  thymidine + phosphate = 2-deoxy-alpha-D-ribose 1-phosphate + thymine
- NrdB, Ribonucleotide reductase beta subunit (COG0208; EC 1.17.4.1): DD703_RS05190 (WP_012764658.1, 376 aa)
  a 2'-deoxyribonucleoside 5'-diphosphate + [thioredoxin]-disulfide + H2O = a ribonucleoside 5'-diphosphate + [thioredoxin]-dithiol
- NrdA, Ribonucleotide reductase alpha subunit (COG0209; EC 1.17.4.1): DD703_RS05195 (WP_012764659.1, 762 aa)
  a 2'-deoxyribonucleoside 5'-diphosphate + [thioredoxin]-disulfide + H2O = a ribonucleoside 5'-diphosphate + [thioredoxin]-dithiol
- Tdk, Thymidine kinase (COG1435; EC 2.7.1.21): DD703_RS09755 (WP_012765563.1, 198 aa)
  thymidine + ATP = dTMP + ADP + H(+)
- Udp, Uridine phosphorylase (COG2820; EC 2.4.2.3): DD703_RS00930 (WP_012763828.1, 252 aa)
  uridine + phosphate = alpha-D-ribose 1-phosphate + uracil
- URH1, Pyrimidine-specific ribonucleoside hydrolase (COG1957; EC 3.2.2.8): DD703_RS07205 (WP_012765060.1, 316 aa), DD703_RS07210 (WP_012765061.1, 317 aa), DD703_RS13025 (WP_023638386.1, 354 aa)
  a pyrimidine ribonucleoside + H2O = a pyrimidine nucleobase + D-ribose
Not found in this genome: PyrR (COG2065)

Pathway or system: Pyrimidine salvage.
